Pathway: Propanoate metabolism - Streptomyces rimosus
KEGG pathway srim00640
Organism: Streptomyces rimosus (Prokaryotes > Bacteria > Actinomycetota > Streptomyces)
The steps and any description are KEGG's general ones. This genome's genes are matched to them by orthology.
Class: Metabolism > Carbohydrate metabolism

[Propanoyl-CoA metabolism, propanoyl-CoA => succinyl-CoA (module M00741, complete in this genome)]
1. Propanoyl-CoA => (S)-Methylmalonyl-CoA. ATP + Propanoyl-CoA + HCO3- <=> ADP + Orthophosphate + (S)-Methylmalonyl-CoA (R01859, EC 6.4.1.3). Catalysed by acetyl-CoA/propionyl-CoA/long-chain acyl-CoA carboxylase, biotin carboxylase, biotin carboxyl carrier protein: CP984_14645; propionyl-CoA/long-chain acyl-CoA carboxylase carboxyl transferase subunit: CP984_14590; acyl-CoA carboxylase epsilon subunit: CP984_14595.
2. (S)-Methylmalonyl-CoA <=> (R)-Methylmalonyl-CoA. (R)-Methylmalonyl-CoA <=> (S)-Methylmalonyl-CoA (R02765, EC 5.1.99.1). Catalysed by methylmalonyl-CoA/ethylmalonyl-CoA epimerase: mce (CP984_12360).
3. (R)-Methylmalonyl-CoA <=> Succinyl-CoA (R00833, EC 5.4.99.2). Catalysed by methylmalonyl-CoA mutase: CP984_06305, CP984_06310.

[Further reactions]
* Propanoyl-CoA <=> Propenoyl-CoA. Electron-transferring flavoprotein + Propanoyl-CoA <=> Reduced electron-transferring flavoprotein + Propenoyl-CoA (R04432, EC 1.3.8.1). Catalysed by butyryl-CoA dehydrogenase: CP984_32735.
* Propenoyl-CoA <=> 3-Hydroxypropionyl-CoA. 3-Hydroxypropionyl-CoA <=> Propenoyl-CoA + H2O (R03045, EC 4.2.1.17). Catalysed by enoyl-CoA hydratase: CP984_08895, CP984_11930; 3-hydroxyacyl-CoA dehydrogenase / enoyl-CoA hydratase / 3-hydroxybutyryl-CoA epimerase: CP984_05940.
* 3-Oxopropanoate => Acetyl-CoA. 3-Oxopropanoate + CoA + NAD+ <=> Acetyl-CoA + CO2 + NADH + H+ (R00705, EC 1.2.1.18, 1.2.1.27). Catalysed by malonate-semialdehyde dehydrogenase (acetylating) / methylmalonate-semialdehyde dehydrogenase: mmsA (CP984_08875), mmsA (CP984_26425).
* 3-Oxopropanoate => Acetyl-CoA. 3-Oxopropanoate + CoA + NADP+ <=> Acetyl-CoA + CO2 + NADPH + H+ (R00706, EC 1.2.1.18). Catalysed by malonate-semialdehyde dehydrogenase (acetylating) / methylmalonate-semialdehyde dehydrogenase: mmsA.
* Oxaloacetate + Propanoyl-CoA <=> 2-Methylcitrate. 2-Methylcitrate + CoA <=> Propanoyl-CoA + Oxaloacetate + H2O (R00931, EC 2.3.3.5). Catalysed by 2-methylcitrate synthase: CP984_02320.
* 2-Methylcitrate => (Z)-But-2-ene-1,2,3-tricarboxylate. 2-Methylcitrate <=> (Z)-But-2-ene-1,2,3-tricarboxylate + H2O (R04424, EC 4.2.1.79). Catalysed by 2-methylcitrate dehydratase: CP984_02330.
* (Z)-But-2-ene-1,2,3-tricarboxylate <=> (2S,3R)-3-Hydroxybutane-1,2,3-tricarboxylate. (2S,3R)-3-Hydroxybutane-1,2,3-tricarboxylate <=> (Z)-But-2-ene-1,2,3-tricarboxylate + H2O (R04425, EC 4.2.1.99). Catalysed by aconitate hydratase A / 2-methylisocitrate dehydratase: acnA (CP984_08765).
* (2S,3R)-3-Hydroxybutane-1,2,3-tricarboxylate <=> Succinate. (2S,3R)-3-Hydroxybutane-1,2,3-tricarboxylate <=> Pyruvate + Succinate (R00409, EC 4.1.3.30). Catalysed by isocitrate/methylisocitrate lyase: aceA (CP984_02305); methylisocitrate lyase: prpB (CP984_02325).
* Propanoyl-CoA <=> Propionyladenylate. Propionyladenylate + CoA <=> AMP + Propanoyl-CoA (R00926, EC 6.2.1.1). Catalysed by acetyl-CoA synthetase: CP984_07855, acs (CP984_17730).
* Propionyladenylate <=> Propanoate. ATP + Propanoate <=> Diphosphate + Propionyladenylate (R01354, EC 6.2.1.1). Catalysed by acetyl-CoA synthetase: CP984_07855, acs.
* Propanoate <=> Propanoyl-CoA. ATP + Propanoate + CoA <=> ADP + Orthophosphate + Propanoyl-CoA (R00920, EC 6.2.1.13). Catalysed by acetate---CoA ligase (ADP-forming): CP984_22700.
* Propanoyl phosphate <=> Propanoyl-CoA. Propanoyl-CoA + Orthophosphate <=> Propanoyl phosphate + CoA (R00921, EC 2.3.1.8). Catalysed by phosphate acetyltransferase: CP984_12180.
* 2-Oxobutanoate <=> Propanoyl-CoA. 2-Oxobutanoate + CoA <=> Propanoyl-CoA + Formate (R06987, EC 2.3.1.54). Catalysed by formate C-acetyltransferase: pflB (CP984_36900).
* Thiamin diphosphate + 2-Oxobutanoate => 2-(alpha-Hydroxypropyl)thiamine diphosphate. 2-Oxobutanoate + Thiamin diphosphate <=> 2-(alpha-Hydroxypropyl)thiamine diphosphate + CO2 (R10996, EC 1.2.4.4). Catalysed by 2-oxoisovalerate dehydrogenase E1 component subunit alpha: pdhA (CP984_19945), pdhA (CP984_20015); 2-oxoisovalerate dehydrogenase E1 component subunit beta: CP984_19950, CP984_20020.
* 2-(alpha-Hydroxypropyl)thiamine diphosphate + Enzyme N6-(lipoyl)lysine <=> Enzyme N6-(S-propyldihydrolipoyl)lysine + Thiamin diphosphate (R10997, EC 1.2.4.4). Catalysed by 2-oxoisovalerate dehydrogenase E1 component subunit alpha: pdhA; 2-oxoisovalerate dehydrogenase E1 component subunit beta: CP984_19950, CP984_20020.
* Enzyme N6-(S-propyldihydrolipoyl)lysine => Enzyme N6-(dihydrolipoyl)lysine + Propanoyl-CoA. Propanoyl-CoA + Enzyme N6-(dihydrolipoyl)lysine <=> CoA + Enzyme N6-(S-propyldihydrolipoyl)lysine (R10998, EC 2.3.1.168). Catalysed by 2-oxoisovalerate dehydrogenase E2 component (dihydrolipoyl transacylase): CP984_19955, CP984_20025.
* Enzyme N6-(dihydrolipoyl)lysine => Enzyme N6-(lipoyl)lysine. Enzyme N6-(dihydrolipoyl)lysine + NAD+ <=> Enzyme N6-(lipoyl)lysine + NADH + H+ (R07618, EC 1.8.1.4). Catalysed by dihydrolipoyl dehydrogenase: lpdA (CP984_08470), lpdA (CP984_29955).
* Propanoate <=> Propanoyl phosphate. ATP + Propanoate <=> ADP + Propanoyl phosphate (R01353, EC 2.7.2.1). Catalysed by acetate kinase: CP984_12185.
* Propenoyl-CoA => Propanoyl-CoA. Propanoyl-CoA + NADP+ <=> Propenoyl-CoA + NADPH + H+ (R00919, EC 1.3.1.-). Catalysed by acrylyl-CoA reductase (NADPH): CP984_40355.
* beta-Alanine <=> 3-Oxopropanoate. beta-Alanine + 2-Oxoglutarate <=> 3-Oxopropanoate + L-Glutamate (R00908, EC 2.6.1.19). Catalysed by 4-aminobutyrate aminotransferase: CP984_07335; 4-aminobutyrate aminotransferase / (S)-3-amino-2-methylpropionate transaminase / 5-aminovalerate transaminase: gabT (CP984_10735).
* Acetyl-CoA => Malonyl-CoA. ATP + Acetyl-CoA + HCO3- <=> ADP + Orthophosphate + Malonyl-CoA (R00742, EC 6.4.1.2). Catalysed by acetyl-CoA/propionyl-CoA/long-chain acyl-CoA carboxylase, biotin carboxylase, biotin carboxyl carrier protein: CP984_14645.
* (S)-Methylmalonate semialdehyde => Propanoyl-CoA. (S)-Methylmalonate semialdehyde + CoA + NAD+ <=> Propanoyl-CoA + CO2 + NADH + H+ (R00935, EC 1.2.1.27). Catalysed by malonate-semialdehyde dehydrogenase (acetylating) / methylmalonate-semialdehyde dehydrogenase: mmsA.
* Succinate <=> Succinyl-CoA. ATP + Succinate + CoA <=> ADP + Orthophosphate + Succinyl-CoA (R00405, EC 6.2.1.5). Catalysed by succinyl-CoA synthetase alpha subunit: sucD (CP984_15365); succinyl-CoA synthetase beta subunit: CP984_15370.

[Compounds on the reference map, across all species]
Acetyl-CoA; Oxaloacetate; Succinate; Thiamin diphosphate; Malonyl-CoA; Succinyl-CoA; beta-Alanine; Propanoyl-CoA; 2-Oxobutanoate; Glycerone phosphate; Propanoate; (S)-Lactate; 3-Oxopropanoate; (S)-Lactaldehyde; Propanal; Acrylic acid; Methylglyoxal; Propane-1,2-diol; (S)-Methylmalonyl-CoA; Propynoate; Lactoyl-CoA; Propenoyl-CoA; 3-Hydroxypropanoate; (R)-Methylmalonyl-CoA; Methylmalonate; 2-Methylcitrate; beta-Alanyl-CoA; Propanoyl phosphate; (Z)-But-2-ene-1,2,3-tricarboxylate; (2S,3R)-3-Hydroxybutane-1,2,3-tricarboxylate; Hydroxyacetone; 3-Hydroxypropionyl-CoA; Propane-1-ol; Propionyladenylate; 2-Hydroxybutanoic acid; 3-Oxopropionyl-CoA; (S)-Methylmalonate semialdehyde; Enzyme N6-(lipoyl)lysine; Enzyme N6-(dihydrolipoyl)lysine; 2-(alpha-Hydroxypropyl)thiamine diphosphate; Enzyme N6-(S-propyldihydrolipoyl)lysine; 2-Methyl-trans-aconitate

[Modules complete in this genome]
* Propanoyl-CoA metabolism, propanoyl-CoA => succinyl-CoA (M00741)
* Methylcitrate cycle (M00982)

[Related pathways]
* Glycolysis / Gluconeogenesis; Citrate cycle (TCA cycle); Glycine, serine and threonine metabolism; Cysteine and methionine metabolism; Valine, leucine and isoleucine degradation; beta-Alanine metabolism; Pyruvate metabolism; C5-Branched dibasic acid metabolism; Pantothenate and CoA biosynthesis
